Integrated stress response (ISR) signaling pathway - Candidatus Babela massiliensis
KEGG pathway dpb04156
Organism: Candidatus Babela massiliensis (Prokaryotes > Bacteria > Bacteria incertae sedis > Babela)
Genes are placed on KEGG's reference pathway by orthology. The organism may not use every step.
Only part of this genome's gene assignments is listed here.
Class: Cellular Processes > Cell growth and death

Genes:
  dnaK (BABL1_gene_960): molecular chaperone DnaK [K04043]
  groL (BABL1_gene_71): chaperonin GroEL [K04077; EC 5.6.1.7]
